Organism: Teichococcus rhizosphaerae. Proteins placed by automatic annotation (unreviewed entries).

Member: methylisocitrate lyase (EC 4.1.3.30). Genes: prpB (CR162_00305, A0A2C7AI79)
  (2S,3R)-3-hydroxybutane-1,2,3-tricarboxylate = pyruvate + succinate [RHEA:16809]

Pathway: propanoate degradation (organic acid metabolism) in Teichococcus rhizosphaerae.
